Protein translocation > nucleus > nucleocytoplasmic transport
Lupinus albus, MapMan bin assignment (PLAZA 5.0)

Identifier: 23.5.1
Parent bin: Protein translocation > nucleus
Child terms with annotated genes: Protein translocation > nucleus > nucleocytoplasmic transport > nuclear pore complex (NPC) (44); Protein translocation > nucleus > nucleocytoplasmic transport > cargo receptor activities (41); Protein translocation > nucleus > nucleocytoplasmic transport > GTPase (Ran) (4); Protein translocation > nucleus > nucleocytoplasmic transport > Ran-activating protein (Ran-GAP) (4); Protein translocation > nucleus > nucleocytoplasmic transport > Ran-activation accessory protein (RanBP1) (4); Protein translocation > nucleus > nucleocytoplasmic transport > RanGDP-specific nuclear import factor (NTF2) (2)

Protein translocation > nucleus > nucleocytoplasmic transport > nuclear pore complex (NPC) (44):
- Lalb_Chr01g0001341
- Lalb_Chr01g0010681
- Lalb_Chr01g0015591
- Lalb_Chr02g0149531
- Lalb_Chr02g0150891
- Lalb_Chr04g0247201
- Lalb_Chr04g0264341
- Lalb_Chr05g0211611
- Lalb_Chr05g0213141
- Lalb_Chr05g0213591
- Lalb_Chr05g0222211
- Lalb_Chr06g0168571
- Lalb_Chr06g0175731
- Lalb_Chr08g0234831
- Lalb_Chr09g0322931
- Lalb_Chr09g0324311
- Lalb_Chr09g0330891
- Lalb_Chr10g0101321
- Lalb_Chr10g0107611
- Lalb_Chr11g0068011
- Lalb_Chr11g0072121
- Lalb_Chr12g0206321
- Lalb_Chr13g0295751
- Lalb_Chr13g0300671
- Lalb_Chr14g0362511
- Lalb_Chr14g0373091
- Lalb_Chr14g0373481
- Lalb_Chr14g0373701
- Lalb_Chr15g0084151
- Lalb_Chr16g0379471
- Lalb_Chr19g0126671
- Lalb_Chr19g0128991
- Lalb_Chr19g0140031
- Lalb_Chr20g0117701
- Lalb_Chr21g0312741
- Lalb_Chr21g0315021
- Lalb_Chr22g0351201
- Lalb_Chr22g0357991
- Lalb_Chr22g0358001
- Lalb_Chr24g0395581
- Lalb_Chr24g0395791
- Lalb_Chr24g0396111
- Lalb_Chr25g0279011
- Lalb_Chr25g0284181

Protein translocation > nucleus > nucleocytoplasmic transport > cargo receptor activities (41):
Lalb_Chr01g0000981, Lalb_Chr02g0143501, Lalb_Chr02g0144511, Lalb_Chr02g0147941, Lalb_Chr02g0156311, Lalb_Chr02g0156721, Lalb_Chr04g0254381, Lalb_Chr04g0255081, Lalb_Chr04g0258061, Lalb_Chr04g0261021, Lalb_Chr04g0261101, Lalb_Chr05g0211291, Lalb_Chr05g0223931, Lalb_Chr06g0164651, Lalb_Chr06g0167551, Lalb_Chr07g0181831, Lalb_Chr07g0182191, Lalb_Chr07g0182441, Lalb_Chr07g0186561, Lalb_Chr09g0320281, Lalb_Chr09g0332141, Lalb_Chr10g0092141, Lalb_Chr10g0092151, Lalb_Chr11g0061181, Lalb_Chr12g0205231,
Lalb_Chr13g0295071, Lalb_Chr13g0298331, Lalb_Chr14g0364241, Lalb_Chr15g0076791, Lalb_Chr15g0089321, Lalb_Chr16g0376601, Lalb_Chr16g0390741, Lalb_Chr17g0342751, Lalb_Chr18g0044041, Lalb_Chr18g0058931, Lalb_Chr19g0124371, Lalb_Chr20g0121031, Lalb_Chr20g0123491, Lalb_Chr21g0307001, Lalb_Chr21g0310371, Lalb_Chr22g0359051

Protein translocation > nucleus > nucleocytoplasmic transport > GTPase (Ran) (4):
Lalb_Chr08g0243941 Lalb_Chr11g0063871 Lalb_Chr23g0268781 Lalb_Chr08g0243921

Protein translocation > nucleus > nucleocytoplasmic transport > Ran-activating protein (Ran-GAP) (4):
- Lalb_Chr02g0144681
- Lalb_Chr06g0163001
- Lalb_Chr06g0164771
- Lalb_Chr21g0306461

Protein translocation > nucleus > nucleocytoplasmic transport > Ran-activation accessory protein (RanBP1) (4):
- Lalb_Chr01g0009821
- Lalb_Chr03g0035601
- Lalb_Chr06g0161791
- Lalb_Chr19g0130041

Protein translocation > nucleus > nucleocytoplasmic transport > RanGDP-specific nuclear import factor (NTF2) (2):
Lalb_Chr12g0206041, Lalb_Chr11g0075801
